Cellular respiration > oxidative phosphorylation > NADH dehydrogenase complex > non-core modules > beta subcomplex
Citrus clementina, MapMan bin assignment (PLAZA 5.0)

Identifier: 2.4.1.4.2
Parent bin: Cellular respiration > oxidative phosphorylation > NADH dehydrogenase complex > non-core modules
Child terms with annotated genes: Cellular respiration > oxidative phosphorylation > NADH dehydrogenase complex > non-core modules > beta subcomplex > component NDUFB1 (1); Cellular respiration > oxidative phosphorylation > NADH dehydrogenase complex > non-core modules > beta subcomplex > component NDUFB2 (1); Cellular respiration > oxidative phosphorylation > NADH dehydrogenase complex > non-core modules > beta subcomplex > component NDUFB3 (2); Cellular respiration > oxidative phosphorylation > NADH dehydrogenase complex > non-core modules > beta subcomplex > component NDUFB4 (1); Cellular respiration > oxidative phosphorylation > NADH dehydrogenase complex > non-core modules > beta subcomplex > component NDUFB7 (1); Cellular respiration > oxidative phosphorylation > NADH dehydrogenase complex > non-core modules > beta subcomplex > component NDUFB8 (1); Cellular respiration > oxidative phosphorylation > NADH dehydrogenase complex > non-core modules > beta subcomplex > component NDUFB9 (1); Cellular respiration > oxidative phosphorylation > NADH dehydrogenase complex > non-core modules > beta subcomplex > component NDUFB10 (1); Cellular respiration > oxidative phosphorylation > NADH dehydrogenase complex > non-core modules > beta subcomplex > component NDUFB11 (1)

Cellular respiration > oxidative phosphorylation > NADH dehydrogenase complex > non-core modules > beta subcomplex > component NDUFB1 (1):
- LOC18050618 (NADH-ubiquinone oxidoreductase 20.9 kDa subunit)

Cellular respiration > oxidative phosphorylation > NADH dehydrogenase complex > non-core modules > beta subcomplex > component NDUFB2 (1):
LOC18054128

Cellular respiration > oxidative phosphorylation > NADH dehydrogenase complex > non-core modules > beta subcomplex > component NDUFB3 (2):
- Ciclev10003044m.g
- LOC18040744 (NADH dehydrogenase [ubiquinone] 1 beta subcomplex subunit 3-B)

Cellular respiration > oxidative phosphorylation > NADH dehydrogenase complex > non-core modules > beta subcomplex > component NDUFB4 (1):
LOC18055512

Cellular respiration > oxidative phosphorylation > NADH dehydrogenase complex > non-core modules > beta subcomplex > component NDUFB7 (1):
- LOC18052534 (NADH dehydrogenase [ubiquinone] 1 beta subcomplex subunit 7)

Cellular respiration > oxidative phosphorylation > NADH dehydrogenase complex > non-core modules > beta subcomplex > component NDUFB8 (1):
LOC18047435

Cellular respiration > oxidative phosphorylation > NADH dehydrogenase complex > non-core modules > beta subcomplex > component NDUFB9 (1):
LOC18035185

Cellular respiration > oxidative phosphorylation > NADH dehydrogenase complex > non-core modules > beta subcomplex > component NDUFB10 (1):
- LOC18046217 (NADH dehydrogenase [ubiquinone] 1 beta subcomplex subunit 10-B)

Cellular respiration > oxidative phosphorylation > NADH dehydrogenase complex > non-core modules > beta subcomplex > component NDUFB11 (1):
LOC18031452
